# Protein translocation > nucleus > nuclear pore complex (NPC) > outer ring > scaffold nucleoporin (SEH1)

Organism: Arabidopsis thaliana
Source: MapMan bin assignment (MapMan store resource 532)

Genes assigned to this bin (1):
- SEH1H (Transducin/WD40 repeat-like superfamily protein)

Identifier: 23.5.1.1.7
Parent bin: Protein translocation > nucleus > nuclear pore complex (NPC) > outer ring
